# Amino acid metabolism > biosynthesis > glutamate family > histidine > histidinol-phosphate phosphatase

Organism: Brassica rapa
Source: MapMan bin assignment (PLAZA 5.0)

Genes assigned to this bin (2):
- BraA08t34333Z
- BraA01t00031Z

Identifier: 4.1.1.2.8
Parent bin: Amino acid metabolism > biosynthesis > glutamate family > histidine
